7-cyano-7-deazaguanine biosynthesis in Flavobacterium saccharophilum

Class: Purine metabolism. Proteins placed by automatic annotation (unreviewed entries).

Member: 6-carboxytetrahydropterin synthase (EC 4.1.2.50). Genes: SAMN05444366_0119 (A0A1M6Z4M4), SAMN05444366_3640 (A0A1M7K4G1)
  7,8-dihydroneopterin 3'-triphosphate + H2O = 6-carboxy-5,6,7,8-tetrahydropterin + triphosphate + acetaldehyde + 2 H(+) [RHEA:27966]
Member: 7-carboxy-7-deazaguanine synthase (EC 4.3.99.3). Genes: queE (SAMN05444366_0006, A0A1M6YVA1)
  6-carboxy-5,6,7,8-tetrahydropterin + H(+) = 7-carboxy-7-carbaguanine + NH4(+) [RHEA:27974]
